Nucleotide Salvage Pathway in Streptomyces albus subsp albus NRRL B 1811
Subsystem of EMBL GEMs Streptomyces albus subsp albus NRRL B 1811, a genome-scale metabolic model of Streptomyces albus subsp albus NRRL B 1811. It holds 83 reactions and 62 genes.
The model file names no subsystems; reactions are grouped by the subsystem or pathway that their identifiers have in BiGG, VMH, KEGG or MetaCyc, so a group may be only a fragment of its pathway.

reaction | equation | compartment | EC | gene rule | PMID
ADA: Adenosine deaminase | Adenosine + H+ + H2O -> Inosine + Ammonium | cytosol | 3.5.4.4 | NR995_RS11880 [WP_016469375_1] or WP_031175322.1 or WP_078566102.1 | -
PUNP5: Purine-nucleoside phosphorylase (Inosine) | Inosine + Phosphate <-> Hypoxanthine + Alpha-D-Ribose 1-phosphate | cytosol | 2.4.2.15 | NR995_RS11740 [WP_016469400_1] | -
HXAND: Hypoxanthine dehydrogenase | H2O + Hypoxanthine + NAD+ -> H+ + NADH + Xanthine | cytosol | 1.17.1.4 | NR995_RS06185 [WP_016470579_1] or WP_031174763.1 | -
PUNP7: Purine-nucleoside phosphorylase (Xanthosine) | Phosphate + Xanthosine <-> Alpha-D-Ribose 1-phosphate + Xanthine | cytosol | 2.4.2.1 | NR995_RS11740 [WP_016469400_1] | -
PUNP1: Purine-nucleoside phosphorylase (Adenosine) | Adenosine + Phosphate <-> Adenine + Alpha-D-Ribose 1-phosphate | cytosol | 2.4.2.1 | NR995_RS11740 [WP_016469400_1] | -
ADD: Adenine deaminase | Adenine + H+ + H2O -> Hypoxanthine + Ammonium | cytosol | 3.5.4.2 | NR995_RS12425 [WP_016473349_1] or WP_041968855.1 or WP_078566102.1 or WP_078659689.1 | -
HXPRT: Hypoxanthine phosphoribosyltransferase (Hypoxanthine) | Hypoxanthine + 5-Phospho-alpha-D-ribose 1-diphosphate -> IMP + Diphosphate | cytosol | 2.4.2.8 | WP_016471930.1 or hpt [WP_016472926_1] | -
PUNP6: Purine-nucleoside phosphorylase (Deoxyinosine) | Deoxyinosine + Phosphate <-> 2-Deoxy-D-ribose 1-phosphate + Hypoxanthine | cytosol | 2.4.2.4 | NR995_RS11740 [WP_016469400_1] | -
PUNP2: Purine-nucleoside phosphorylase (Deoxyadenosine) | Deoxyadenosine + Phosphate <-> 2-Deoxy-D-ribose 1-phosphate + Adenine | cytosol | 2.4.2.1 | NR995_RS11740 [WP_016469400_1] | -
PUNP4: Purine-nucleoside phosphorylase (Deoxyguanosine) | Deoxyguanosine + Phosphate <-> 2-Deoxy-D-ribose 1-phosphate + Guanine | cytosol | 2.4.2.4 | NR995_RS11740 [WP_016469400_1] | -
TMDPP: Thymidine phosphorylase | Phosphate + Thymidine <-> 2-Deoxy-D-ribose 1-phosphate + Thymine | cytosol | 2.4.2.4 | NR995_RS11925 [WP_016469364_1] | -
GUAD: Guanine deaminase | Guanine + H+ + H2O -> Ammonium + Xanthine | cytosol | 3.5.4.3 | NR995_RS02660 [WP_016471290_1] or WP_031175020.1 | -
XAND: Xanthine dehydrogenase | H2O + NAD+ + Xanthine -> H+ + NADH + Urate | cytosol | 1.17.1.4 | NR995_RS06185 [WP_016470579_1] or WP_031174763.1 or WP_041968582.1 | -
XPPT: Xanthine phosphoribosyltransferase | 5-Phospho-alpha-D-ribose 1-diphosphate + Xanthine -> Diphosphate + Xanthosine 5'-phosphate | cytosol | 2.4.2.8 | WP_016471930.1 | -
GUAPRT: Guanine phosphoribosyltransferase | Guanine + 5-Phospho-alpha-D-ribose 1-diphosphate -> GMP + Diphosphate | cytosol | 2.4.2.8 | WP_016471930.1 or hpt [WP_016472926_1] | -
GK1: Guanylate kinase (GMP:ATP) | ATP + GMP <-> ADP + GDP | cytosol | 2.7.4.8 | gmk [WP_016467695_1] | -
PUNP3: Purine-nucleoside phosphorylase (Guanosine) | Guanosine + Phosphate <-> Guanine + Alpha-D-Ribose 1-phosphate | cytosol | 2.4.2.15 | NR995_RS11740 [WP_016469400_1] | -
ADPT: Adenine phosphoribosyltransferase | Adenine + 5-Phospho-alpha-D-ribose 1-diphosphate -> AMP + Diphosphate | cytosol | 2.4.2.8 | NR995_RS27860 [WP_016467728_1] | -
ADK1: Adenylate kinase | AMP + ATP <-> 2 ADP | cytosol | 2.7.4.3 | NR995_RS12725 [WP_016473407_1] | -
ADK3: Adentylate kinase (GTP) | AMP + GTP <-> ADP + GDP | cytosol | 2.7.4.4 | NR995_RS12725 [WP_016473407_1] | -
ADNCYC: Adenylate cyclase | ATP -> CAMP + Diphosphate | cytosol | 4.6.1.1 | WP_031031785.1 or WP_078565618.1 | -
PDE1: 3',5'-cyclic-nucleotide phosphodiesterase | CAMP + H2O -> AMP + H+ | cytosol | 3.1.4.53 | WP_031175331.1 | -
ADNK1: Adenosine kinase | Adenosine + ATP -> ADP + AMP + H+ | cytosol | 2.7.1.74 | NR995_RS23845 [WP_016468528_1] or NR995_RS12725 [WP_016473407_1] | -
ATPHs: ATP amine hydrolysis (spontaneous) | ATP + H+ + H2O -> ITP + Ammonium | cytosol | 3.5.4.18 | none (spontaneous) | -
ADK4: Adentylate kinase (ITP) | AMP + ITP <-> ADP + IDP | cytosol | - | NR995_RS12725 [WP_016473407_1] | -
NTP10: Nucleoside-triphosphatase (ITP) | H2O + ITP -> H+ + IDP + Phosphate | cytosol | 3.6.1.5 | rsgA [WP_031025271_1] or WP_031176287.1 | -
NTPP9: Nucleoside triphosphate pyrophosphorylase (itp) | H2O + ITP -> H+ + IMP + Diphosphate | cytosol | 3.6.1.8 | WP_031175873.1 | -
CSND: Cytosine deaminase | Cytosine + H+ + H2O -> Ammonium + Uracil | cytosol | 3.5.4.1 | NR995_RS13070 [WP_016473475_1] or WP_041969238.1 | -
PYROX: Pyrimidine oxygenase | H+ + NADH + O2 + Uracil -> NAD+ + Ureidoacrylate peracid | cytosol | - | NR995_RS28155 [WP_016467670_1] and WP_078659753.1 | -
URACPAH: Peroxyureidoacrylate hydrolase | H2O + Ureidoacrylate peracid -> Carbamate + H+ + Peroxyaminoacrylate | cytosol | 3.5.1.110 | - | -
CBMD: Carbamate deaminase | Carbamate + 2 H+ -> CO2 + Ammonium | cytosol | 4.2.1.104 | none (spontaneous) | -
POAACR: Peroxyaminoacrylate reductase | NADH + Peroxyaminoacrylate -> 3-Aminoacrylate + H2O + NAD+ | cytosol | - | NR995_RS30615 [WP_016467171_1] or NR995_RS05720 [WP_016470671_1] | -
3AMACHYD: 3-aminoacrylate hydrolase | 3-Aminoacrylate + H+ + H2O -> Malonate semialdehyde + Ammonium | cytosol | 3.5.1.- | WP_016472148.1 | -
UPPRT: Uracil phosphoribosyltransferase | 5-Phospho-alpha-D-ribose 1-diphosphate + Uracil -> Diphosphate + UMP | cytosol | 2.4.2.9 | pyrR [WP_016467704_1] or upp [WP_016472207_1] | -
NTD2: 5'-nucleotidase (UMP) | H2O + UMP -> Phosphate + Uridine | cytosol | 3.1.3.5 | WP_016471739.1 | -
UMPK: UMP kinase | ATP + UMP <-> ADP + UDP | cytosol | 2.7.4.4 | pyrH [WP_016470124_1] or WP_078565643.1 | -
CYTD: Cytidine deaminase | Cytidine + H+ + H2O -> Ammonium + Uridine | cytosol | 3.5.4.5 | NR995_RS11930 [WP_031176624_1] | -
CYTK1: Cytidylate kinase (CMP) | ATP + CMP <-> ADP + CDP | cytosol | 2.7.4.25 | WP_078565643.1 | -
NDPK3: Nucleoside-diphosphate kinase (ATP:CDP) | ATP + CDP <-> ADP + CTP | cytosol | 2.7.4.6 | WP_016468965.1 | -
NTP5: Nucleoside-triphosphatase (CTP) | CTP + H2O -> CDP + H+ + Phosphate | cytosol | 3.6.1.5 | rsgA [WP_031025271_1] or WP_031176287.1 | -
RNDR3: Ribonucleoside-diphosphate reductase (CDP) | CDP + Reduced thioredoxin -> DCDP + H2O + Oxidized thioredoxin | cytosol | 1.17.4.1 | NR995_RS07820 [WP_016470250_1] or trxA [WP_016471487_1] or trxA [WP_016472066_1] or (WP_030409512.1 and WP_031176289.1) | -
CYTK2: Cytidylate kinase (dCMP) | ATP + DCMP <-> ADP + DCDP | cytosol | 2.7.4.25 | WP_078565643.1 | -
NDPK7: Nucleoside-diphosphate kinase (ATP:dCDP) | ATP + DCDP <-> ADP + DCTP | cytosol | 2.7.4.6 | WP_016468965.1 | -
DCTPD: DCTP deaminase | DCTP + H+ + H2O -> DUTP + Ammonium | cytosol | 3.5.4.13 | WP_016471931.1 | -
DUTPDP: DUTP diphosphatase | DUTP + H2O -> DUMP + H+ + Diphosphate | cytosol | 3.6.1.23 | dut [WP_016470295_1] | -
NTD1: 5'-nucleotidase (dUMP) | DUMP + H2O -> Deoxyuridine + Phosphate | cytosol | 3.1.3.89 | WP_016471739.1 | -
DURIK1: Deoxyuridine kinase (ATP:Deoxyuridine) | ATP + Deoxyuridine -> ADP + DUMP + H+ | cytosol | 2.7.1.21 | NR995_RS07675 [WP_016470279_1] | -
TMDS: Thymidylate synthase | DUMP + 5,10-Methylenetetrahydrofolate -> 7,8-Dihydrofolate + DTMP | cytosol | 2.1.1.45 | NR995_RS14220 [WP_031031470_1] | -
DTMPK: DTMP kinase | ATP + DTMP <-> ADP + DTDP | cytosol | 2.7.4.9 | WP_031175379.1 | -
NDPK4: Nucleoside-diphosphate kinase (ATP:dTDP) | ATP + DTDP <-> ADP + DTTP | cytosol | 2.7.4.6 | WP_016468965.1 | -
NTPP7: Nucleoside triphosphate pyrophosphorylase (dttp) | DTTP + H2O -> DTMP + H+ + Diphosphate | cytosol | 3.6.1.19 | WP_078659749.1 | -
NTD5: 5'-nucleotidase (dTMP) | DTMP + H2O -> Phosphate + Thymidine | cytosol | 3.1.3.89 | WP_016471739.1 | -
TMDK1: Thymidine kinase (ATP:thymidine) | ATP + Thymidine -> ADP + DTMP + H+ | cytosol | 2.7.1.21 | NR995_RS07675 [WP_016470279_1] | -
NDPK6: Nucleoside-diphosphate kinase (ATP:dUDP) | ATP + DUDP <-> ADP + DUTP | cytosol | 2.7.4.6 | WP_016468965.1 | -
NTPP3: Nucleoside triphosphate pyrophosphorylase (dctp) | DCTP + H2O -> DCMP + H+ + Diphosphate | cytosol | 3.6.1.65 | WP_031174766.1 or WP_078659749.1 or WP_078659795.1 | -
NTPP4: Nucleoside triphosphate pyrophosphorylase (ctp) | CTP + H2O -> CMP + H+ + Diphosphate | cytosol | 3.6.1.8 | WP_031174766.1 or WP_078659749.1 or WP_078659795.1 | -
DADA: Deoxyadenosine deaminase | Deoxyadenosine + H+ + H2O -> Deoxyinosine + Ammonium | cytosol | 3.5.4.4 | WP_031175322.1 or WP_078566102.1 | -
DGUNC: Diguanylate cyclase | 2 GTP -> 2 Diphosphate + Cyclic diguanosine monophosphate | cytosol | - | NR995_RS11675 [WP_016469413_1] or NR995_RS07930 [WP_016470228_1] or WP_016470922.1 or phoR [WP_016472329_1] or NR995_RS17295 [WP_030407959_1] or WP_041968973.1 | -
GTPH1: GTP diphosphohydrolase | GTP + 2 H2O -> GMP + 2 H+ + 2 Phosphate | cytosol | 3.6.1.5 | WP_016467727.1 | -
GTPHs: GTP amine hydrolysis (spontaneous) | GTP + H+ + H2O -> Ammonium + XTP | cytosol | - | none (spontaneous) | -
NTPP11: Nucleoside triphosphate pyrophosphorylase (xtp) | H2O + XTP -> H+ + Diphosphate + Xanthosine 5'-phosphate | cytosol | 3.6.1.66 | WP_031175873.1 | -
GUACYC: Guanylate cyclase | GTP -> 3',5'-Cyclic GMP + Diphosphate | cytosol | 4.6.1.2 | WP_078565618.1 | -
PDE4: 3',5'-cyclic-nucleotide phosphodiesterase | 3',5'-Cyclic GMP + H2O -> GMP + H+ | cytosol | 3.1.4.35 | WP_031175331.1 | -
LDGUNPD: Linear diguanylate phosphodiesterase | H2O + 5-Phosphoguanylyl(3->5)guanosine -> 2 GMP + H+ | cytosol | - | - | -
NDPK1: Nucleoside-diphosphate kinase (ATP:GDP) | ATP + GDP <-> ADP + GTP | cytosol | 2.7.4.6 | WP_016468965.1 | -
NDPK2: Nucleoside-diphosphate kinase (ATP:UDP) | ATP + UDP <-> ADP + UTP | cytosol | 2.7.4.6 | WP_016468965.1 | -
NTPP8: Nucleoside triphosphate pyrophosphorylase (utp) | H2O + UTP -> H+ + Diphosphate + UMP | cytosol | 3.6.1.8 | WP_078659749.1 | -
RNTR4c: Ribonucleoside-triphosphate reductase (UTP) (flavodoxin) | UTP + Flavodoxin (reduced) - obsolete -> DUTP + H2O + Flavodoxin (oxidized) - obsolete | cytosol | - | - | -
NNATr: Nicotinate-nucleotide adenylyltransferase | ATP + H+ + Nicotinate D-ribonucleotide <-> Deamino-NAD+ + Diphosphate | cytosol | 2.7.7.18 | nadD [WP_016468941_1] | -
NTP3: Nucleoside-triphosphatase (GTP) | GTP + H2O -> GDP + H+ + Phosphate | cytosol | 3.6.5.6 | rsgA [WP_031025271_1] or WP_031176287.1 | -
NTPP2: Nucleoside triphosphate pyrophosphorylase (gtp) | GTP + H2O -> GMP + H+ + Diphosphate | cytosol | 3.6.1.8 | WP_031174738.1 or WP_078659749.1 | -
NTPP6: Nucleoside triphosphate pyrophosphorylase (atp) | ATP + H2O -> AMP + H+ + Diphosphate | cytosol | 3.6.1.8 | WP_078659749.1 | -
NTPTP2: Nucleoside triphosphate tripolyhydrolase | GTP + H2O -> Guanosine + Inorganic triphosphate | cytosol | - | WP_031174970.1 | -
RNDR1: Ribonucleoside-diphosphate reductase (ADP) | ADP + Reduced thioredoxin -> DADP + H2O + Oxidized thioredoxin | cytosol | 1.17.4.1 | NR995_RS07820 [WP_016470250_1] or trxA [WP_016471487_1] or trxA [WP_016472066_1] or (WP_030409512.1 and WP_031176289.1) | -
DADK: Deoxyadenylate kinase | ATP + DAMP <-> ADP + DADP | cytosol | 2.7.4.3 | WP_016472073.1 or NR995_RS12725 [WP_016473407_1] | -
NDPK8: Nucleoside-diphosphate kinase (ATP:dADP) | ATP + DADP <-> ADP + DATP | cytosol | 2.7.4.6 | WP_016468965.1 | -
NTPP5: Nucleoside triphosphate pyrophosphorylase (datp) | DATP + H2O -> DAMP + H+ + Diphosphate | cytosol | 3.6.1.19 | WP_078659749.1 | -
RNDR2: Ribonucleoside-diphosphate reductase (GDP) | GDP + Reduced thioredoxin -> DGDP + H2O + Oxidized thioredoxin | cytosol | 1.17.4.1 | NR995_RS07820 [WP_016470250_1] or trxA [WP_016471487_1] or trxA [WP_016472066_1] or (WP_030409512.1 and WP_031176289.1) | -
DGK1: Deoxyguanylate kinase (dGMP:ATP) | ATP + DGMP <-> ADP + DGDP | cytosol | 2.7.4.8 | gmk [WP_016467695_1] | -
NDPK5: Nucleoside-diphosphate kinase (ATP:dGDP) | ATP + DGDP <-> ADP + DGTP | cytosol | 2.7.4.6 | WP_016468965.1 | -
NTPP1: Nucleoside triphosphate pyrophosphorylase (dgtp) | DGTP + H2O -> DGMP + H+ + Diphosphate | cytosol | 3.6.1.19 | WP_031174738.1 or WP_078659749.1 | -
NTPTP1: Nucleoside triphosphate tripolyhydrolase | DGTP + H2O -> Deoxyguanosine + Inorganic triphosphate | cytosol | 3.1.5.1 | WP_031174970.1 | -
RNDR4: Ribonucleoside-diphosphate reductase (UDP) | Reduced thioredoxin + UDP -> DUDP + H2O + Oxidized thioredoxin | cytosol | 1.17.4.1 | NR995_RS07820 [WP_016470250_1] or trxA [WP_016471487_1] or trxA [WP_016472066_1] or (WP_030409512.1 and WP_031176289.1) | -